Glutathione metabolism in Methylobacterium terricola

Class: Sulfur metabolism. Proteins placed by automatic annotation (unreviewed entries).

Member: glutathione gamma-glutamate hydrolase (EC 3.4.19.13); gamma-glutamyltransferase (EC 2.3.2.2). Genes: ggt (FF100_16710, A0A5C4LIE3), ggt (FF100_14760, A0A5C4LL48)
  glutathione + H2O = L-cysteinylglycine + L-glutamate [RHEA:28807]
  an S-substituted glutathione + H2O = an S-substituted L-cysteinylglycine + L-glutamate [RHEA:59468]
  an N-terminal (5-L-glutamyl)-[peptide] + an alpha-amino acid = 5-L-glutamyl amino acid + an N-terminal L-alpha-aminoacyl-[peptide] [RHEA:23904]
